Organism: Celerinatantimonas diazotrophica, genome GCF_914590485.1 (Gammaproteobacteria); 9 of 10 orthologous groups of one pathway present.

- PyrB, Asparta (COG0540; Hte carbamoyltransferase, catalytic subunit): LDO33_RS17860 (WP_131911297.1, 309 aa)
- AllB, Dihydroorotase (COG0044; EC 3.5.2.3): LDO33_RS08760 (WP_131914244.1, 449 aa), LDO33_RS16870 (WP_131912290.1, 457 aa)
  (S)-dihydroorotate + H2O = N-carbamoyl-L-aspartate + H(+)
- PyrD, Dihydroorotate dehydrogenase (COG0167; EC 1.3.5.2): LDO33_RS09240 (WP_131913475.1, 336 aa), LDO33_RS16880 (WP_131912288.1, 441 aa)
  (S)-dihydroorotate + a quinone = orotate + a quinol
- PyrE, Orotate phosphoribosyltransferase (COG0461; EC 2.4.2.10): LDO33_RS01745 (WP_131914389.1, 214 aa)
  orotidine 5'-phosphate + diphosphate = orotate + 5-phospho-alpha-D-ribose 1-diphosphate
- PyrF, Orotidine-5'-phosphate decarboxylase (COG0284; EC 4.1.1.23): LDO33_RS11535 (WP_224055054.1, 232 aa)
  orotidine 5'-phosphate + H(+) = UMP + CO2
- Adk, Adenylate kinase (COG0563; EC 2.7.4.3): LDO33_RS08040 (WP_131912759.1, 214 aa)
  AMP + ATP = 2 ADP
- PyrH, Uridylate kinase (COG0528; EC 2.7.4.22): LDO33_RS05980 (WP_131913738.1, 250 aa)
  UMP + ATP = UDP + ADP
- Ndk, Nucleoside diphosphate kinase (COG0105; EC 2.7.4.6): LDO33_RS06170 (WP_131913095.1, 140 aa)
  (1) a ribonucleoside 5'-diphosphate + ATP = a ribonucleoside 5'-triphosphate + ADP. (2) a 2'-deoxyribonucleoside 5'-diphosphate + ATP = a 2'-deoxyribonucleoside 5'-triphosphate + ADP
- PyrG, CTP synthase (UTP-ammonia lyase) (COG0504; EC 6.3.4.2): LDO33_RS05535 (WP_131913658.1, 545 aa)
  UTP + L-glutamine + ATP + H2O = CTP + L-glutamate + ADP + phosphate + 2 H(+)
Not found in this genome: PyrC (COG0418)

Pathway or system: Pyrimidine biosynthesis.
